L-tryptophan biosynthesis in Streptomyces avermitilis MA-4680 = NBRC 14893

Class: Amino-acid biosynthesis. Proteins placed by automatic annotation (unreviewed entries).

Sub-pathway: L-tryptophan from chorismate
Step 1 of 5: anthranilate synthase (EC 4.1.3.27). Genes: trpE (SAVERM_6171, Q82A88)
  chorismate + L-glutamine = anthranilate + pyruvate + L-glutamate + H(+) [RHEA:21732]
